Prnp
Organism: Mus musculus (translated from human by orthology)
Modification: phosphorylation
Evidence: text mining, prediction, high-throughput screens or automatic expansion of pathway diagrams; not curated as such by hand; the effect may be indirect
Protein name: Major prion protein

Proteins and sites reported downstream:
Gsk3b: Ser9 [REACH; PMID 24810941]
Mapt: Ser494 [REACH; PMID 17965932]